Fatty acids biosynthesis in Lutibacter profundi LP1

Genome GCF_001543325.1 (Bacteroidota); 14 of 15 orthologous groups present.

- AccA, Acetyl-CoA carboxylase alpha subunit (COG0825; EC 6.4.1.2): Lupro_RS04355 (WP_068206620.1, 317 aa)
  hydrogencarbonate + acetyl-CoA + ATP = malonyl-CoA + ADP + phosphate + H(+)
- AccB, Biotin carboxyl carrier protein (COG0511): Lupro_RS10255 (WP_068209711.1, 158 aa), Lupro_RS11790 (WP_068210573.1, 161 aa)
- AccD, Acetyl-CoA carboxylase beta subunit (COG0777; EC 6.4.1.2): Lupro_RS11210 (WP_068210274.1, 286 aa)
  hydrogencarbonate + acetyl-CoA + ATP = malonyl-CoA + ADP + phosphate + H(+)
- FabD, Malonyl CoA-acyl carrier protein transacylase (COG0331; EC 2.3.1.39): Lupro_RS10820 (WP_068210039.1, 293 aa)
  holo-[ACP] + malonyl-CoA = malonyl-[ACP] + CoA
- FabH, 3-oxoacyl-[acyl-carrier-protein] synthase III (COG0332; EC 2.3.1.41;EC 2.3.1.180): Lupro_RS04805 (WP_068206771.1, 335 aa), Lupro_RS10250 (WP_068209708.1, 330 aa), Lupro_RS12310 (WP_068210849.1, 357 aa)
  a fatty acyl-[ACP] + malonyl-[ACP] + H(+) = a 3-oxoacyl-[ACP] + holo-[ACP] + CO2; malonyl-[ACP] + acetyl-CoA + H(+) = 3-oxobutanoyl-[ACP] + CO2 + CoA
- FabG, 3-oxoacyl-[acyl-carrier-protein] reductase (COG1028; EC 1.1.1.100): Lupro_RS00420 (WP_068205536.1, 293 aa), Lupro_RS01700 (WP_068205763.1, 248 aa), Lupro_RS04020 (WP_068206507.1, 243 aa)
  a (3R)-hydroxyacyl-[ACP] + NADP(+) = a 3-oxoacyl-[ACP] + NADPH + H(+)
- FabA, 3-hydroxymyristoyl/3-hydroxydecanoyl-[acyl carrier protein] dehydratase (COG0764; EC 4.2.1.59): Lupro_RS01670 (WP_068205757.1, 465 aa)
  a (3R)-hydroxyacyl-[ACP] = a (2E)-enoyl-[ACP] + H2O
- FabI, Enoyl-[acyl-carrier-protein] reductase (COG0623; EC 1.3.1.9): Lupro_RS00205 (WP_068205497.1, 286 aa)
  a 2,3-saturated acyl-[ACP] + NAD(+) = a (2E)-enoyl-[ACP] + NADH + H(+)
- FabB, 3-oxoacyl-[acyl-carrier-protein] synthase (COG0304; EC 2.3.1.41): Lupro_RS09300 (WP_068209178.1, 416 aa)
  a fatty acyl-[ACP] + malonyl-[ACP] + H(+) = a 3-oxoacyl-[ACP] + holo-[ACP] + CO2
- PaaJ, Acetyl-CoA acetyltransferase (COG0183; EC 2.3.1.9): Lupro_RS00255 (WP_068205506.1, 391 aa), Lupro_RS12880 (WP_068211152.1, 394 aa)
  2 acetyl-CoA = acetoacetyl-CoA + CoA
- FadB, 3-hydroxyacyl-CoA dehydrogenase (COG1250; EC 1.1.1.35): Lupro_RS01225 (WP_068205679.1, 295 aa), Lupro_RS12890 (WP_068211158.1, 799 aa)
  a (3S)-3-hydroxyacyl-CoA + NAD(+) = a 3-oxoacyl-CoA + NADH + H(+)
- CaiD, Enoyl-CoA hydratase/carnithine racemase (COG1024; EC 4.2.1.17;EC 4.2.1.149): Lupro_RS07570 (WP_068208171.1, 258 aa), Lupro_RS08920 (WP_068208959.1, 251 aa), Lupro_RS12890 (WP_068211158.1, 799 aa)
  (1) a 4-saturated-(3S)-3-hydroxyacyl-CoA = a (3E)-enoyl-CoA + H2O. (2) a (3S)-3-hydroxyacyl-CoA = a (2E)-enoyl-CoA + H2O; (R)-carnitinyl-CoA = crotonobetainyl-CoA + H2O
- CaiA, Acyl-CoA dehydrogenase (COG1960; EC 1.3.99.-): Lupro_RS00220 (WP_068205500.1, 575 aa), Lupro_RS04490 (WP_068206660.1, 388 aa), Lupro_RS08750 (WP_068208852.1, 392 aa), Lupro_RS12140 (WP_068210755.1, 380 aa), Lupro_RS12875 (WP_068211149.1, 597 aa)
- AcpP, Acyl carrier protein (COG0236): Lupro_RS09305 (WP_068209181.1, 78 aa)
Not found in this genome: AccC (COG0439)
